Cobalamin transport and metabolism - Bacteroidetes bacterium
KEGG pathway bbau04980
Organism: Bacteroidetes bacterium (Prokaryotes > Bacteria > Bacteroidota > unclassified Bacteroidetes)
Genes are placed on KEGG's reference pathway by orthology. The organism may not use every step.
Class: Organismal Systems > Digestive system

## Interactions and regulation (reference wiring, genes placed by orthology)
* AEM51_08510 [MMAB] activates Cob(II)alamin by binding.
* Cobamide coenzyme binds AEM51_12930 [MMAA].

## Genes
* AEM51_08510: cob(I)yrinic acid a c-diamide adenosyltransferase [K00798; EC 2.5.1.17]
* AEM51_12930: transporter [K07588; EC 3.6.5.-]
* AEM51_01055: 5-methyltetrahydrofolate--homocysteine methyltransferase [K00548; EC 2.1.1.13]
